Glyoxylate and dicarboxylate metabolism in Bacteroides cutis (metagenomic species pangenome msp_0363)
Subsystem of Gut microbiome atlas model msp_0363, a genome-scale metabolic model of Bacteroides cutis (metagenomic species pangenome msp_0363). It holds 11 reactions.
The model file names no subsystems; reactions are grouped by the subsystem or pathway that their identifiers have in BiGG, VMH, KEGG or MetaCyc, so a group may be only a fragment of its pathway.

reaction | equation | compartment | EC | gene rule | PMID
rxn00328: 4-Hydroxy-2-oxoglutarate glyoxylate-lyase | 4-Hydroxy-2-oxoglutarate -> Pyruvate + Glyoxalate | cytosol | 4.1.3.16, 4.1.1.3, 4.1.2.14 | - | -
rxn00512: Glycolate:NAD+ oxidoreductase | NADH + Glyoxalate + H+ -> NAD + Glycolate | cytosol | 1.1.1.26, 1.1.1.29 | - | -
rxn00333: (S)-2-Hydroxy-acid:oxygen 2-oxidoreductase | O2 + Glycolate -> H2O2 + Glyoxalate | cytosol | 1.1.3.15 | - | -
rxn00691: 10-Formyltetrahydrofolate amidohydrolase | H2O + 10-Formyltetrahydrofolate -> Formate + H+ + Tetrahydrofolate | cytosol | 3.5.1.10 | - | -
rxn00908: glycine synthase | NAD + Glycine + Tetrahydrofolate <-> NADH + CO2 + NH3 + 5-10-Methylenetetrahydrofolate | cytosol | 2.1.2.10 | - | -
rxn00980: 2-Phosphoglycolate phosphohydrolase | H2O + 2-Phosphoglycolate -> Phosphate + H+ + Glycolate | cytosol | 3.1.3.18 | - | -
rxn01280: (R)-Glycerate:NAD+ oxidoreductase | NADH + H+ + Tartronate semialdehyde -> NAD + Glycerate | cytosol | 1.1.1.60 | - | -
rxn01281: (R)-Glycerate:NADP+ oxidoreductase | NADPH + H+ + Tartronate semialdehyde -> NADP + Glycerate | cytosol | 1.1.1.60 | - | -
rxn01305: Glycol:NAD+ oxidoreductase | NAD + 1,2-Ethanediol <-> NADH + H+ + Glycolaldehyde | cytosol | 1.1.1.77 | - | -
rxn00979: glycolaldehyde:NAD+ oxidoreductase | H2O + NAD + Glycolaldehyde -> NADH + 2 H+ + Glycolate | cytosol | 1.2.1.21 | - | -
rxn12822: L-Glutamate:ferredoxin oxidoreductase (transaminating) | 2-Oxoglutarate + L-Glutamine + 2 H+ + 2 Reducedferredoxin -> 2 L-Glutamate + 2 Oxidizedferredoxin | cytosol | 1.4.7.1 | - | -